RNA degradation - Cyanobacterium stanieri
KEGG pathway csn03018
Organism: Cyanobacterium stanieri (Prokaryotes > Bacteria > Cyanobacteriota > Cyanobacterium)
The steps and any description are KEGG's general ones. This genome's genes are matched to them by orthology.
Class: Genetic Information Processing > Folding, sorting and degradation

Genes:
  Cyast_0323: ribonuclease, Rne/Rng family [K08300; EC 3.1.26.12]
  Cyast_2214: enolase [K01689; EC 4.2.1.11]
  Cyast_0289: polyribonucleotide nucleotidyltransferase [K00962; EC 2.7.7.8]
  Cyast_1137: RNAse R [K12573; EC 3.1.13.1]
  Cyast_0505: ribonuclease II [K12573; EC 3.1.13.1]
  Cyast_1584: DEAD/DEAH box helicase domain protein [K05592; EC 5.6.2.7]
  Cyast_0174: ATP-dependent DNA helicase, RecQ family [K03654; EC 5.6.2.4]
  Cyast_1821: ATP-dependent DNA helicase RecQ [K03654; EC 5.6.2.4]
  Cyast_1470: RNA-metabolising metallo-beta-lactamase [K12574; EC 3.1.-.-]
  Cyast_1397: chaperone protein DnaK [K04043]
  Cyast_2541: chaperone protein DnaK [K04043]
  Cyast_2402: chaperone protein DnaK [K04043]
  Cyast_0006: chaperonin GroEL [K04077; EC 5.6.1.7]
  Cyast_1787: chaperonin GroEL [K04077; EC 5.6.1.7]
  Cyast_2801: hypothetical protein [K03666]
  Cyast_2671: Polyphosphate kinase [K00937; EC 2.7.4.1]
